Tricarboxylic acid cycle in Ferroacidibacillus organovorans

Class: Carbohydrate metabolism. Proteins placed by automatic annotation (unreviewed entries).

Sub-pathway: oxaloacetate from (S)-malate (quinone route)
Step 1 of 1: malate dehydrogenase (quinone) (EC 1.1.5.4). Genes: mqo (ATW55_04315, A0A124IVU4), mqo (B2M26_13185, A0A162U1C9)
  (S)-malate + a quinone = a quinol + oxaloacetate [RHEA:46012]

Sub-pathway: isocitrate from oxaloacetate
Step 1 of 2: citrate synthase (unknown stereospecificity) (EC 2.3.3.16); citrate (Si)-synthase (EC 2.3.3.1). Genes: ATW55_09655 (A0A101XRI4), B2M26_03020 (A0A1V4EWT1)
  oxaloacetate + acetyl-CoA + H2O = citrate + CoA + H(+) [RHEA:16845]
Step 2 of 2: aconitate hydratase (EC 4.2.1.3); 2-methylisocitrate dehydratase (EC 4.2.1.99). Genes: ATW55_03530 (A0A124IW59), B2M26_10800 (A0A1V4ERK7)
  citrate = D-threo-isocitrate [RHEA:10336]
  (2S,3R)-3-hydroxybutane-1,2,3-tricarboxylate = 2-methyl-cis-aconitate + H2O [RHEA:17941]

Sub-pathway: succinate from succinyl-CoA (ligase route)
Step 1 of 1: succinate--CoA ligase (ADP-forming) (EC 6.2.1.5); succinate--CoA ligase (GDP-forming) (EC 6.2.1.4). Genes: sucC (ATW55_11445, A0A101XPC8), sucD (ATW55_11440, A0A101XPL1), sucC (B2M26_11605, A0A161QIT2), sucD (B2M26_11600, A0A162UY75)
  succinate + ATP + CoA = succinyl-CoA + ADP + phosphate [RHEA:17661]
  GTP + succinate + CoA = succinyl-CoA + GDP + phosphate [RHEA:22120]
